A KEGG organism pathway
Organism: Orbus sturtevantii (Prokaryotes > Bacteria > other Gammaproteobacteria > Orbus)
Derived from the reference map by orthology, which does not show that the pathway is active here.
Only part of this genome's gene assignments is listed here.

## Reaction sequence 1 (genes listed for only part of it)
1) Malonyl-[acyl-carrier protein] => Malonyl-[acp] methyl ester. Reaction R09543.
2) Malonyl-[acp] methyl ester => 3-Ketoglutaryl-[acp] methyl ester. Malonyl-[acp] methyl ester + Malonyl-[acyl-carrier protein] <=> 3-Ketoglutaryl-[acp] methyl ester + CO2 + Acyl-carrier protein (R10115, EC 2.3.1.179, 2.3.1.41). Catalysed by 3-oxoacyl-[acyl-carrier-protein] synthase I: fabB (RHO12_11900); 3-oxoacyl-[acyl-carrier-protein] synthase II: fabF (RHO12_10285).
3) 3-Ketoglutaryl-[acp] methyl ester => 3-Hydroxyglutaryl-[acp] methyl ester. 3-Ketoglutaryl-[acp] methyl ester + NADPH + H+ <=> 3-Hydroxyglutaryl-[acp] methyl ester + NADP+ (R10116, EC 1.1.1.100). Catalysed by 3-oxoacyl-[acyl-carrier protein] reductase: fabG (RHO12_10275).
4) 3-Hydroxyglutaryl-[acp] methyl ester => Enoylglutaryl-[acp] methyl ester. 3-Hydroxyglutaryl-[acp] methyl ester <=> Enoylglutaryl-[acp] methyl ester + H2O (R10117, EC 4.2.1.59). Catalysed by 3-hydroxyacyl-[acyl-carrier-protein] dehydratase: fabZ (RHO12_08730).
5) Enoylglutaryl-[acp] methyl ester => Glutaryl-[acp] methyl ester. Reaction R10118.
6) Glutaryl-[acp] methyl ester => 3-Ketopimeloyl-[acp] methyl ester. Glutaryl-[acp] methyl ester + Malonyl-[acyl-carrier protein] <=> 3-Ketopimeloyl-[acp] methyl ester + CO2 + Acyl-carrier protein (R10119, EC 2.3.1.179, 2.3.1.41). Catalysed by 3-oxoacyl-[acyl-carrier-protein] synthase I: fabB; 3-oxoacyl-[acyl-carrier-protein] synthase II: fabF.
7) 3-Ketopimeloyl-[acp] methyl ester => 3-Hydroxypimeloyl-[acp] methyl ester. 3-Ketopimeloyl-[acp] methyl ester + NADPH + H+ <=> 3-Hydroxypimeloyl-[acp] methyl ester + NADP+ (R10120, EC 1.1.1.100). Catalysed by 3-oxoacyl-[acyl-carrier protein] reductase: fabG.
8) 3-Hydroxypimeloyl-[acp] methyl ester => Enoylpimeloyl-[acp] methyl ester. 3-Hydroxypimeloyl-[acp] methyl ester <=> Enoylpimeloyl-[acp] methyl ester + H2O (R10121, EC 4.2.1.59). Catalysed by 3-hydroxyacyl-[acyl-carrier-protein] dehydratase: fabZ.
9) Enoylpimeloyl-[acp] methyl ester => Pimeloyl-[acyl-carrier protein] methyl ester. Reaction R10122.
10) Pimeloyl-[acyl-carrier protein] methyl ester => Pimeloyl-[acyl-carrier protein]. Reaction R09725.

## Further reactions
* Biotin => Biotinyl-5'-AMP. ATP + Biotin <=> Diphosphate + Biotinyl-5'-AMP (R01074, EC 6.3.4.15). Catalysed by BirA family transcriptional regulator, biotin operon repressor / biotin---[acetyl-CoA-carboxylase] ligase: birA (RHO12_11135).
* Biotinyl-5'-AMP => Holo-[carboxylase]. Biotinyl-5'-AMP + Apo-[carboxylase] <=> AMP + Holo-[carboxylase] (R05145, EC 6.3.4.15). Catalysed by BirA family transcriptional regulator, biotin operon repressor / biotin---[acetyl-CoA-carboxylase] ligase: birA.

The pathway described above: Biotin metabolism - Orbus sturtevantii
KEGG pathway osv00780
Class: Metabolism > Metabolism of cofactors and vitamins

Biotin (vitamin H or vitamin B7) is the essential cofactor of biotin-dependent carboxylases, such as pyruvate carboxylase and acetyl-CoA carboxylase. Mammals cannot synthesize biotin, while in bacteria, fungi, and plants it is synthesized from pimelate thioester through different pathways. In E. coli and many organisms, pimelate thioester is derived from malonyl-ACP. The pathway starts with the methylation to malonyl-ACP methyl ester, followed by the fatty acid chain elongation cycle to form pimeloyl-ACP methyl ester, which is then demethylated to form pimeloyl-ACP. Pimeloyl-ACP is converted to biotin through the final four steps in the biotin bicyclic ring assembly, which are conserved among biotin-producing organisms. In B. subtilis, biotin is derived from pimeloyl-ACP formed by oxidative cleavage of long-chain acyl-ACPs. Some bacteria synthesize biotin from pimeloyl-CoA derived from pimelate. Biotin is covalently attached to biotin-dependent carboxylase by biotin protein ligase, also known as holocarboxylase synthase in mammals, to form an active holocarboxylase. After degradation of the biotinylated carboxylase into biocytin, it is further degraded by biotinidase to release free biotin, which is recycled in holocarboxylase synthesis. Biotin is catabolized by beta-oxidation of the valeric acid side chain or oxidation of sulfur in the heterocyclic ring.
